DTTP biosynthesis in Thiogranum longum

Class: Pyrimidine metabolism. Proteins placed by automatic annotation (unreviewed entries).

Member: thymidylate synthase (EC 2.1.1.45). Genes: thyA (DFR30_2640, A0A4R1HGC9)
  dUMP + (6R)-5,10-methylene-5,6,7,8-tetrahydrofolate = 7,8-dihydrofolate + dTMP [RHEA:12104]
